Organism: Marchantia polymorpha
Source: MapMan bin assignment (PLAZA 5.0)

Genes assigned to this bin (1):
- Mapoly0063s0013

MapMan bin: Photosynthesis > photophosphorylation > chlororespiration > NADH dehydrogenase-like (NDH) complex > subcomplex A > component NdhM
Identifier: 1.1.8.1.2.6
Parent bin: Photosynthesis > photophosphorylation > chlororespiration > NADH dehydrogenase-like (NDH) complex > subcomplex A
